Sme2.5_00298.1_g00001.1 targets (part 1 of 2)
Solanum melongena, PlantRegMap

Method: promoter scan with the factor's binding motif, no further support

Genes with the motif in their promoter (2128):
Sme2.5_00002.1_g00046.1, Sme2.5_00002.1_g00051.1, Sme2.5_00003.1_g00002.1, Sme2.5_00003.1_g00017.1, Sme2.5_00003.1_g00041.1, Sme2.5_00003.1_g00051.1, Sme2.5_00004.1_g00028.1, Sme2.5_00006.1_g00022.1, Sme2.5_00007.1_g00023.1, Sme2.5_00008.1_g00029.1, Sme2.5_00008.1_g00031.1, Sme2.5_00011.1_g00006.1, Sme2.5_00011.1_g00007.1, Sme2.5_00012.1_g00023.1, Sme2.5_00014.1_g00003.1, Sme2.5_00017.1_g00046.1, Sme2.5_00018.1_g00012.1, Sme2.5_00019.1_g00003.1, Sme2.5_00019.1_g00026.1, Sme2.5_00021.1_g00012.1, Sme2.5_00022.1_g00027.1, Sme2.5_00027.1_g00006.1, Sme2.5_00029.1_g00011.1, Sme2.5_00034.1_g00016.1, Sme2.5_00035.1_g00012.1,
Sme2.5_00036.1_g00022.1, Sme2.5_00038.1_g00013.1, Sme2.5_00041.1_g00011.1, Sme2.5_00043.1_g00003.1, Sme2.5_00046.1_g00015.1, Sme2.5_00052.1_g00009.1, Sme2.5_00053.1_g00030.1, Sme2.5_00056.1_g00013.1, Sme2.5_00059.1_g00016.1, Sme2.5_00063.1_g00008.1, Sme2.5_00065.1_g00011.1, Sme2.5_00066.1_g00025.1, Sme2.5_00067.1_g00009.1, Sme2.5_00071.1_g00014.1, Sme2.5_00072.1_g00003.1, Sme2.5_00072.1_g00013.1, Sme2.5_00073.1_g00002.1, Sme2.5_00074.1_g00020.1, Sme2.5_00077.1_g00025.1, Sme2.5_00081.1_g00012.1, Sme2.5_00081.1_g00016.1, Sme2.5_00083.1_g00003.1, Sme2.5_00083.1_g00020.1, Sme2.5_00085.1_g00022.1, Sme2.5_00085.1_g00025.1,
Sme2.5_00087.1_g00025.1, Sme2.5_00087.1_g00026.1, Sme2.5_00089.1_g00024.1, Sme2.5_00095.1_g00003.1, Sme2.5_00101.1_g00008.1, Sme2.5_00103.1_g00018.1, Sme2.5_00103.1_g00021.1, Sme2.5_00105.1_g00020.1, Sme2.5_00110.1_g00008.1, Sme2.5_00112.1_g00003.1, Sme2.5_00112.1_g00004.1, Sme2.5_00112.1_g00010.1, Sme2.5_00112.1_g00013.1, Sme2.5_00118.1_g00001.1, Sme2.5_00120.1_g00004.1, Sme2.5_00125.1_g00021.1, Sme2.5_00130.1_g00006.1, Sme2.5_00132.1_g00010.1, Sme2.5_00136.1_g00019.1, Sme2.5_00136.1_g00024.1, Sme2.5_00137.1_g00010.1, Sme2.5_00138.1_g00002.1, Sme2.5_00138.1_g00006.1, Sme2.5_00138.1_g00019.1, Sme2.5_00139.1_g00009.1,
Sme2.5_00144.1_g00004.1, Sme2.5_00144.1_g00012.1, Sme2.5_00144.1_g00021.1, Sme2.5_00145.1_g00008.1, Sme2.5_00146.1_g00005.1, Sme2.5_00147.1_g00007.1, Sme2.5_00149.1_g00006.1, Sme2.5_00154.1_g00010.1, Sme2.5_00160.1_g00019.1, Sme2.5_00162.1_g00006.1, Sme2.5_00164.1_g00003.1, Sme2.5_00166.1_g00030.1, Sme2.5_00167.1_g00002.1, Sme2.5_00170.1_g00004.1, Sme2.5_00171.1_g00006.1, Sme2.5_00174.1_g00005.1, Sme2.5_00177.1_g00001.1, Sme2.5_00177.1_g00002.1, Sme2.5_00177.1_g00019.1, Sme2.5_00177.1_g00020.1, Sme2.5_00178.1_g00009.1, Sme2.5_00180.1_g00011.1, Sme2.5_00180.1_g00014.1, Sme2.5_00181.1_g00017.1, Sme2.5_00182.1_g00015.1,
Sme2.5_00183.1_g00003.1, Sme2.5_00184.1_g00006.1, Sme2.5_00184.1_g00007.1, Sme2.5_00186.1_g00015.1, Sme2.5_00186.1_g00018.1, Sme2.5_00187.1_g00001.1, Sme2.5_00187.1_g00025.1, Sme2.5_00190.1_g00006.1, Sme2.5_00190.1_g00007.1, Sme2.5_00196.1_g00003.1, Sme2.5_00196.1_g00019.1, Sme2.5_00197.1_g00015.1, Sme2.5_00198.1_g00006.1, Sme2.5_00208.1_g00015.1, Sme2.5_00209.1_g00011.1, Sme2.5_00209.1_g00012.1, Sme2.5_00212.1_g00002.1, Sme2.5_00214.1_g00011.1, Sme2.5_00216.1_g00005.1, Sme2.5_00221.1_g00015.1, Sme2.5_00224.1_g00002.1, Sme2.5_00224.1_g00014.1, Sme2.5_00227.1_g00007.1, Sme2.5_00227.1_g00012.1, Sme2.5_00230.1_g00020.1,
Sme2.5_00231.1_g00013.1, Sme2.5_00231.1_g00015.1, Sme2.5_00235.1_g00004.1, Sme2.5_00238.1_g00001.1, Sme2.5_00238.1_g00017.1, Sme2.5_00240.1_g00007.1, Sme2.5_00242.1_g00006.1, Sme2.5_00244.1_g00016.1, Sme2.5_00248.1_g00007.1, Sme2.5_00249.1_g00018.1, Sme2.5_00251.1_g00005.1, Sme2.5_00259.1_g00002.1, Sme2.5_00261.1_g00008.1, Sme2.5_00266.1_g00009.1, Sme2.5_00266.1_g00019.1, Sme2.5_00268.1_g00017.1, Sme2.5_00269.1_g00012.1, Sme2.5_00271.1_g00011.1, Sme2.5_00271.1_g00012.1, Sme2.5_00273.1_g00011.1, Sme2.5_00277.1_g00008.1, Sme2.5_00277.1_g00017.1, Sme2.5_00280.1_g00003.1, Sme2.5_00280.1_g00004.1, Sme2.5_00280.1_g00005.1,
Sme2.5_00280.1_g00013.1, Sme2.5_00300.1_g00006.1, Sme2.5_00304.1_g00002.1, Sme2.5_00304.1_g00005.1, Sme2.5_00305.1_g00003.1, Sme2.5_00306.1_g00007.1, Sme2.5_00306.1_g00015.1, Sme2.5_00307.1_g00007.1, Sme2.5_00307.1_g00014.1, Sme2.5_00310.1_g00015.1, Sme2.5_00310.1_g00018.1, Sme2.5_00313.1_g00001.1, Sme2.5_00313.1_g00012.1, Sme2.5_00314.1_g00005.1, Sme2.5_00319.1_g00015.1, Sme2.5_00320.1_g00007.1, Sme2.5_00321.1_g00002.1, Sme2.5_00324.1_g00001.1, Sme2.5_00326.1_g00003.1, Sme2.5_00327.1_g00005.1, Sme2.5_00327.1_g00012.1, Sme2.5_00330.1_g00003.1, Sme2.5_00330.1_g00009.1, Sme2.5_00348.1_g00009.1, Sme2.5_00352.1_g00001.1,
Sme2.5_00355.1_g00008.1, Sme2.5_00356.1_g00007.1, Sme2.5_00365.1_g00011.1, Sme2.5_00370.1_g00016.1, Sme2.5_00373.1_g00006.1, Sme2.5_00378.1_g00014.1, Sme2.5_00380.1_g00008.1, Sme2.5_00381.1_g00007.1, Sme2.5_00386.1_g00006.1, Sme2.5_00387.1_g00004.1, Sme2.5_00388.1_g00016.1, Sme2.5_00389.1_g00016.1, Sme2.5_00394.1_g00001.1, Sme2.5_00397.1_g00006.1, Sme2.5_00398.1_g00015.1, Sme2.5_00400.1_g00001.1, Sme2.5_00404.1_g00006.1, Sme2.5_00405.1_g00017.1, Sme2.5_00411.1_g00004.1, Sme2.5_00412.1_g00008.1, Sme2.5_00415.1_g00005.1, Sme2.5_00420.1_g00012.1, Sme2.5_00426.1_g00008.1, Sme2.5_00427.1_g00005.1, Sme2.5_00429.1_g00015.1,
Sme2.5_00433.1_g00008.1, Sme2.5_00434.1_g00002.1, Sme2.5_00438.1_g00002.1, Sme2.5_00439.1_g00002.1, Sme2.5_00439.1_g00013.1, Sme2.5_00439.1_g00014.1, Sme2.5_00445.1_g00002.1, Sme2.5_00446.1_g00015.1, Sme2.5_00448.1_g00003.1, Sme2.5_00450.1_g00014.1, Sme2.5_00451.1_g00004.1, Sme2.5_00455.1_g00006.1, Sme2.5_00458.1_g00010.1, Sme2.5_00465.1_g00002.1, Sme2.5_00465.1_g00003.1, Sme2.5_00465.1_g00006.1, Sme2.5_00469.1_g00002.1, Sme2.5_00469.1_g00007.1, Sme2.5_00471.1_g00007.1, Sme2.5_00475.1_g00012.1, Sme2.5_00487.1_g00012.1, Sme2.5_00489.1_g00008.1, Sme2.5_00491.1_g00013.1, Sme2.5_00492.1_g00007.1, Sme2.5_00493.1_g00011.1,
Sme2.5_00493.1_g00012.1, Sme2.5_00495.1_g00010.1, Sme2.5_00502.1_g00016.1, Sme2.5_00502.1_g00017.1, Sme2.5_00505.1_g00015.1, Sme2.5_00510.1_g00001.1, Sme2.5_00510.1_g00002.1, Sme2.5_00516.1_g00002.1, Sme2.5_00517.1_g00011.1, Sme2.5_00517.1_g00012.1, Sme2.5_00531.1_g00003.1, Sme2.5_00532.1_g00004.1, Sme2.5_00535.1_g00006.1, Sme2.5_00536.1_g00017.1, Sme2.5_00540.1_g00001.1, Sme2.5_00544.1_g00009.1, Sme2.5_00547.1_g00007.1, Sme2.5_00554.1_g00007.1, Sme2.5_00556.1_g00001.1, Sme2.5_00556.1_g00002.1, Sme2.5_00559.1_g00002.1, Sme2.5_00565.1_g00006.1, Sme2.5_00565.1_g00013.1, Sme2.5_00567.1_g00004.1, Sme2.5_00572.1_g00002.1,
Sme2.5_00574.1_g00002.1, Sme2.5_00581.1_g00010.1, Sme2.5_00584.1_g00004.1, Sme2.5_00584.1_g00012.1, Sme2.5_00585.1_g00011.1, Sme2.5_00587.1_g00013.1, Sme2.5_00590.1_g00008.1, Sme2.5_00595.1_g00009.1, Sme2.5_00608.1_g00014.1, Sme2.5_00611.1_g00002.1, Sme2.5_00612.1_g00001.1, Sme2.5_00617.1_g00004.1, Sme2.5_00621.1_g00015.1, Sme2.5_00621.1_g00019.1, Sme2.5_00623.1_g00011.1, Sme2.5_00625.1_g00004.1, Sme2.5_00626.1_g00004.1, Sme2.5_00626.1_g00009.1, Sme2.5_00631.1_g00015.1, Sme2.5_00632.1_g00021.1, Sme2.5_00633.1_g00011.1, Sme2.5_00648.1_g00004.1, Sme2.5_00652.1_g00017.1, Sme2.5_00657.1_g00012.1, Sme2.5_00662.1_g00002.1,
Sme2.5_00664.1_g00013.1, Sme2.5_00670.1_g00005.1, Sme2.5_00674.1_g00002.1, Sme2.5_00676.1_g00006.1, Sme2.5_00677.1_g00013.1, Sme2.5_00678.1_g00001.1, Sme2.5_00685.1_g00006.1, Sme2.5_00687.1_g00015.1, Sme2.5_00687.1_g00031.1, Sme2.5_00692.1_g00009.1, Sme2.5_00697.1_g00002.1, Sme2.5_00704.1_g00003.1, Sme2.5_00705.1_g00003.1, Sme2.5_00708.1_g00005.1, Sme2.5_00716.1_g00002.1, Sme2.5_00721.1_g00003.1, Sme2.5_00727.1_g00002.1, Sme2.5_00732.1_g00019.1, Sme2.5_00732.1_g00023.1, Sme2.5_00736.1_g00017.1, Sme2.5_00739.1_g00017.1, Sme2.5_00744.1_g00007.1, Sme2.5_00745.1_g00007.1, Sme2.5_00747.1_g00015.1, Sme2.5_00751.1_g00006.1,
Sme2.5_00754.1_g00016.1, Sme2.5_00760.1_g00001.1, Sme2.5_00762.1_g00009.1, Sme2.5_00763.1_g00001.1, Sme2.5_00768.1_g00008.1, Sme2.5_00769.1_g00007.1, Sme2.5_00776.1_g00002.1, Sme2.5_00780.1_g00006.1, Sme2.5_00781.1_g00002.1, Sme2.5_00783.1_g00001.1, Sme2.5_00783.1_g00002.1, Sme2.5_00784.1_g00006.1, Sme2.5_00789.1_g00021.1, Sme2.5_00790.1_g00008.1, Sme2.5_00792.1_g00009.1, Sme2.5_00794.1_g00008.1, Sme2.5_00798.1_g00009.1, Sme2.5_00801.1_g00007.1, Sme2.5_00810.1_g00003.1, Sme2.5_00811.1_g00008.1, Sme2.5_00824.1_g00013.1, Sme2.5_00835.1_g00004.1, Sme2.5_00837.1_g00006.1, Sme2.5_00845.1_g00003.1, Sme2.5_00845.1_g00004.1,
Sme2.5_00848.1_g00002.1, Sme2.5_00850.1_g00010.1, Sme2.5_00852.1_g00014.1, Sme2.5_00853.1_g00001.1, Sme2.5_00857.1_g00021.1, Sme2.5_00866.1_g00013.1, Sme2.5_00867.1_g00010.1, Sme2.5_00868.1_g00008.1, Sme2.5_00869.1_g00009.1, Sme2.5_00870.1_g00002.1, Sme2.5_00870.1_g00004.1, Sme2.5_00873.1_g00010.1, Sme2.5_00878.1_g00002.1, Sme2.5_00881.1_g00011.1, Sme2.5_00882.1_g00002.1, Sme2.5_00891.1_g00009.1, Sme2.5_00893.1_g00006.1, Sme2.5_00902.1_g00002.1, Sme2.5_00904.1_g00012.1, Sme2.5_00907.1_g00007.1, Sme2.5_00922.1_g00008.1, Sme2.5_00924.1_g00007.1, Sme2.5_00925.1_g00006.1, Sme2.5_00925.1_g00014.1, Sme2.5_00930.1_g00010.1,
Sme2.5_00936.1_g00009.1, Sme2.5_00944.1_g00016.1, Sme2.5_00947.1_g00011.1, Sme2.5_00952.1_g00001.1, Sme2.5_00952.1_g00013.1, Sme2.5_00953.1_g00009.1, Sme2.5_00960.1_g00010.1, Sme2.5_00962.1_g00001.1, Sme2.5_00963.1_g00007.1, Sme2.5_00966.1_g00008.1, Sme2.5_00967.1_g00004.1, Sme2.5_00967.1_g00017.1, Sme2.5_00981.1_g00010.1, Sme2.5_00984.1_g00013.1, Sme2.5_00985.1_g00007.1, Sme2.5_00987.1_g00014.1, Sme2.5_00992.1_g00008.1, Sme2.5_00994.1_g00003.1, Sme2.5_00995.1_g00008.1, Sme2.5_00995.1_g00009.1, Sme2.5_01001.1_g00006.1, Sme2.5_01005.1_g00010.1, Sme2.5_01007.1_g00002.1, Sme2.5_01009.1_g00012.1, Sme2.5_01011.1_g00008.1,
Sme2.5_01020.1_g00003.1, Sme2.5_01022.1_g00002.1, Sme2.5_01022.1_g00013.1, Sme2.5_01027.1_g00002.1, Sme2.5_01030.1_g00009.1, Sme2.5_01030.1_g00011.1, Sme2.5_01034.1_g00012.1, Sme2.5_01036.1_g00007.1, Sme2.5_01039.1_g00006.1, Sme2.5_01040.1_g00005.1, Sme2.5_01042.1_g00002.1, Sme2.5_01045.1_g00005.1, Sme2.5_01046.1_g00004.1, Sme2.5_01050.1_g00002.1, Sme2.5_01053.1_g00003.1, Sme2.5_01059.1_g00012.1, Sme2.5_01063.1_g00005.1, Sme2.5_01067.1_g00008.1, Sme2.5_01070.1_g00001.1, Sme2.5_01073.1_g00008.1, Sme2.5_01075.1_g00007.1, Sme2.5_01089.1_g00001.1, Sme2.5_01089.1_g00007.1, Sme2.5_01090.1_g00011.1, Sme2.5_01100.1_g00003.1,
Sme2.5_01100.1_g00005.1, Sme2.5_01105.1_g00006.1, Sme2.5_01114.1_g00009.1, Sme2.5_01124.1_g00002.1, Sme2.5_01125.1_g00006.1, Sme2.5_01125.1_g00007.1, Sme2.5_01125.1_g00012.1, Sme2.5_01129.1_g00012.1, Sme2.5_01130.1_g00009.1, Sme2.5_01131.1_g00002.1, Sme2.5_01134.1_g00008.1, Sme2.5_01137.1_g00004.1, Sme2.5_01140.1_g00011.1, Sme2.5_01140.1_g00012.1, Sme2.5_01146.1_g00010.1, Sme2.5_01151.1_g00016.1, Sme2.5_01152.1_g00011.1, Sme2.5_01153.1_g00006.1, Sme2.5_01154.1_g00008.1, Sme2.5_01161.1_g00008.1, Sme2.5_01166.1_g00002.1, Sme2.5_01166.1_g00006.1, Sme2.5_01182.1_g00004.1, Sme2.5_01183.1_g00010.1, Sme2.5_01187.1_g00009.1,
Sme2.5_01192.1_g00005.1, Sme2.5_01203.1_g00002.1, Sme2.5_01206.1_g00008.1, Sme2.5_01208.1_g00008.1, Sme2.5_01211.1_g00010.1, Sme2.5_01218.1_g00012.1, Sme2.5_01228.1_g00013.1, Sme2.5_01229.1_g00007.1, Sme2.5_01243.1_g00004.1, Sme2.5_01243.1_g00009.1, Sme2.5_01257.1_g00007.1, Sme2.5_01257.1_g00010.1, Sme2.5_01260.1_g00001.1, Sme2.5_01269.1_g00008.1, Sme2.5_01279.1_g00010.1, Sme2.5_01281.1_g00006.1, Sme2.5_01286.1_g00008.1, Sme2.5_01290.1_g00013.1, Sme2.5_01291.1_g00009.1, Sme2.5_01295.1_g00001.1, Sme2.5_01306.1_g00009.1, Sme2.5_01308.1_g00006.1, Sme2.5_01309.1_g00003.1, Sme2.5_01310.1_g00007.1, Sme2.5_01317.1_g00004.1,
Sme2.5_01333.1_g00009.1, Sme2.5_01334.1_g00002.1, Sme2.5_01338.1_g00003.1, Sme2.5_01338.1_g00006.1, Sme2.5_01351.1_g00009.1, Sme2.5_01352.1_g00005.1, Sme2.5_01353.1_g00001.1, Sme2.5_01353.1_g00002.1, Sme2.5_01359.1_g00005.1, Sme2.5_01365.1_g00014.1, Sme2.5_01370.1_g00003.1, Sme2.5_01370.1_g00004.1, Sme2.5_01377.1_g00006.1, Sme2.5_01380.1_g00001.1, Sme2.5_01382.1_g00001.1, Sme2.5_01387.1_g00003.1, Sme2.5_01391.1_g00007.1, Sme2.5_01391.1_g00009.1, Sme2.5_01393.1_g00006.1, Sme2.5_01405.1_g00003.1, Sme2.5_01411.1_g00002.1, Sme2.5_01415.1_g00006.1, Sme2.5_01419.1_g00006.1, Sme2.5_01419.1_g00010.1, Sme2.5_01425.1_g00012.1,
Sme2.5_01436.1_g00006.1, Sme2.5_01445.1_g00016.1, Sme2.5_01454.1_g00010.1, Sme2.5_01457.1_g00002.1, Sme2.5_01457.1_g00007.1, Sme2.5_01459.1_g00009.1, Sme2.5_01463.1_g00012.1, Sme2.5_01477.1_g00002.1, Sme2.5_01488.1_g00004.1, Sme2.5_01490.1_g00010.1, Sme2.5_01491.1_g00005.1, Sme2.5_01493.1_g00006.1, Sme2.5_01493.1_g00008.1, Sme2.5_01496.1_g00007.1, Sme2.5_01500.1_g00017.1, Sme2.5_01503.1_g00004.1, Sme2.5_01505.1_g00005.1, Sme2.5_01510.1_g00008.1, Sme2.5_01520.1_g00004.1, Sme2.5_01526.1_g00003.1, Sme2.5_01540.1_g00004.1, Sme2.5_01542.1_g00001.1, Sme2.5_01542.1_g00002.1, Sme2.5_01542.1_g00008.1, Sme2.5_01559.1_g00007.1,
Sme2.5_01561.1_g00002.1, Sme2.5_01570.1_g00007.1, Sme2.5_01575.1_g00007.1, Sme2.5_01582.1_g00009.1, Sme2.5_01588.1_g00008.1, Sme2.5_01590.1_g00003.1, Sme2.5_01598.1_g00007.1, Sme2.5_01603.1_g00002.1, Sme2.5_01605.1_g00004.1, Sme2.5_01605.1_g00005.1, Sme2.5_01607.1_g00019.1, Sme2.5_01609.1_g00002.1, Sme2.5_01616.1_g00003.1, Sme2.5_01623.1_g00007.1, Sme2.5_01632.1_g00002.1, Sme2.5_01632.1_g00008.1, Sme2.5_01639.1_g00006.1, Sme2.5_01648.1_g00003.1, Sme2.5_01653.1_g00008.1, Sme2.5_01659.1_g00001.1, Sme2.5_01659.1_g00003.1, Sme2.5_01664.1_g00002.1, Sme2.5_01664.1_g00006.1, Sme2.5_01664.1_g00008.1, Sme2.5_01680.1_g00005.1,
Sme2.5_01680.1_g00006.1, Sme2.5_01681.1_g00009.1, Sme2.5_01682.1_g00007.1, Sme2.5_01683.1_g00001.1, Sme2.5_01686.1_g00007.1, Sme2.5_01702.1_g00008.1, Sme2.5_01705.1_g00004.1, Sme2.5_01707.1_g00003.1, Sme2.5_01715.1_g00007.1, Sme2.5_01718.1_g00001.1, Sme2.5_01733.1_g00004.1, Sme2.5_01736.1_g00003.1, Sme2.5_01739.1_g00001.1, Sme2.5_01740.1_g00004.1, Sme2.5_01741.1_g00002.1, Sme2.5_01741.1_g00016.1, Sme2.5_01745.1_g00003.1, Sme2.5_01745.1_g00010.1, Sme2.5_01756.1_g00002.1, Sme2.5_01757.1_g00006.1, Sme2.5_01758.1_g00002.1, Sme2.5_01760.1_g00002.1, Sme2.5_01762.1_g00007.1, Sme2.5_01766.1_g00006.1, Sme2.5_01768.1_g00008.1,
Sme2.5_01770.1_g00008.1, Sme2.5_01776.1_g00003.1, Sme2.5_01779.1_g00003.1, Sme2.5_01780.1_g00004.1, Sme2.5_01781.1_g00005.1, Sme2.5_01782.1_g00005.1, Sme2.5_01783.1_g00010.1, Sme2.5_01786.1_g00002.1, Sme2.5_01787.1_g00010.1, Sme2.5_01788.1_g00002.1, Sme2.5_01789.1_g00004.1, Sme2.5_01795.1_g00002.1, Sme2.5_01809.1_g00008.1, Sme2.5_01812.1_g00003.1, Sme2.5_01813.1_g00003.1, Sme2.5_01819.1_g00001.1, Sme2.5_01838.1_g00002.1, Sme2.5_01838.1_g00003.1, Sme2.5_01847.1_g00008.1, Sme2.5_01850.1_g00008.1, Sme2.5_01850.1_g00009.1, Sme2.5_01851.1_g00002.1, Sme2.5_01855.1_g00005.1, Sme2.5_01867.1_g00003.1, Sme2.5_01870.1_g00001.1,
Sme2.5_01872.1_g00003.1, Sme2.5_01878.1_g00011.1, Sme2.5_01879.1_g00003.1, Sme2.5_01880.1_g00004.1, Sme2.5_01881.1_g00005.1, Sme2.5_01885.1_g00005.1, Sme2.5_01888.1_g00005.1, Sme2.5_01888.1_g00008.1, Sme2.5_01891.1_g00001.1, Sme2.5_01892.1_g00001.1, Sme2.5_01892.1_g00003.1, Sme2.5_01906.1_g00006.1, Sme2.5_01907.1_g00005.1, Sme2.5_01912.1_g00001.1, Sme2.5_01912.1_g00005.1, Sme2.5_01915.1_g00002.1, Sme2.5_01917.1_g00011.1, Sme2.5_01921.1_g00005.1, Sme2.5_01922.1_g00002.1, Sme2.5_01924.1_g00005.1, Sme2.5_01924.1_g00008.1, Sme2.5_01925.1_g00006.1, Sme2.5_01932.1_g00007.1, Sme2.5_01933.1_g00007.1, Sme2.5_01941.1_g00002.1,
Sme2.5_01941.1_g00005.1, Sme2.5_01951.1_g00004.1, Sme2.5_01951.1_g00005.1, Sme2.5_01974.1_g00002.1, Sme2.5_01974.1_g00003.1, Sme2.5_01979.1_g00006.1, Sme2.5_01981.1_g00012.1, Sme2.5_01982.1_g00004.1, Sme2.5_01984.1_g00004.1, Sme2.5_01999.1_g00001.1, Sme2.5_02002.1_g00004.1, Sme2.5_02006.1_g00011.1, Sme2.5_02009.1_g00002.1, Sme2.5_02009.1_g00004.1, Sme2.5_02009.1_g00011.1, Sme2.5_02010.1_g00007.1, Sme2.5_02012.1_g00007.1, Sme2.5_02013.1_g00003.1, Sme2.5_02019.1_g00003.1, Sme2.5_02022.1_g00002.1, Sme2.5_02024.1_g00002.1, Sme2.5_02027.1_g00007.1, Sme2.5_02029.1_g00005.1, Sme2.5_02032.1_g00001.1, Sme2.5_02036.1_g00005.1,
Sme2.5_02042.1_g00004.1, Sme2.5_02043.1_g00004.1, Sme2.5_02044.1_g00010.1, Sme2.5_02051.1_g00003.1, Sme2.5_02054.1_g00002.1, Sme2.5_02054.1_g00005.1, Sme2.5_02071.1_g00007.1, Sme2.5_02072.1_g00003.1, Sme2.5_02077.1_g00005.1, Sme2.5_02079.1_g00002.1, Sme2.5_02084.1_g00002.1, Sme2.5_02084.1_g00011.1, Sme2.5_02085.1_g00010.1, Sme2.5_02086.1_g00003.1, Sme2.5_02092.1_g00004.1, Sme2.5_02092.1_g00008.1, Sme2.5_02100.1_g00001.1, Sme2.5_02133.1_g00002.1, Sme2.5_02135.1_g00009.1, Sme2.5_02135.1_g00010.1, Sme2.5_02138.1_g00007.1, Sme2.5_02151.1_g00006.1, Sme2.5_02158.1_g00010.1, Sme2.5_02161.1_g00007.1, Sme2.5_02165.1_g00001.1,
Sme2.5_02170.1_g00012.1, Sme2.5_02172.1_g00012.1, Sme2.5_02176.1_g00011.1, Sme2.5_02178.1_g00005.1, Sme2.5_02187.1_g00011.1, Sme2.5_02191.1_g00007.1, Sme2.5_02197.1_g00013.1, Sme2.5_02199.1_g00007.1, Sme2.5_02199.1_g00008.1, Sme2.5_02210.1_g00002.1, Sme2.5_02210.1_g00003.1, Sme2.5_02214.1_g00009.1, Sme2.5_02217.1_g00007.1, Sme2.5_02219.1_g00006.1, Sme2.5_02222.1_g00002.1, Sme2.5_02225.1_g00004.1, Sme2.5_02229.1_g00008.1, Sme2.5_02239.1_g00001.1, Sme2.5_02254.1_g00006.1, Sme2.5_02254.1_g00007.1, Sme2.5_02265.1_g00005.1, Sme2.5_02267.1_g00001.1, Sme2.5_02269.1_g00001.1, Sme2.5_02272.1_g00002.1, Sme2.5_02273.1_g00008.1,
Sme2.5_02278.1_g00002.1, Sme2.5_02278.1_g00005.1, Sme2.5_02279.1_g00001.1, Sme2.5_02280.1_g00003.1, Sme2.5_02283.1_g00003.1, Sme2.5_02285.1_g00005.1, Sme2.5_02288.1_g00002.1, Sme2.5_02301.1_g00001.1, Sme2.5_02301.1_g00003.1, Sme2.5_02306.1_g00002.1, Sme2.5_02321.1_g00006.1, Sme2.5_02323.1_g00003.1, Sme2.5_02325.1_g00008.1, Sme2.5_02339.1_g00005.1, Sme2.5_02351.1_g00004.1, Sme2.5_02351.1_g00006.1, Sme2.5_02354.1_g00005.1, Sme2.5_02355.1_g00010.1, Sme2.5_02355.1_g00011.1, Sme2.5_02362.1_g00003.1, Sme2.5_02363.1_g00002.1, Sme2.5_02366.1_g00005.1, Sme2.5_02372.1_g00004.1, Sme2.5_02377.1_g00006.1, Sme2.5_02379.1_g00009.1,
Sme2.5_02381.1_g00004.1, Sme2.5_02384.1_g00002.1, Sme2.5_02386.1_g00005.1, Sme2.5_02404.1_g00002.1, Sme2.5_02417.1_g00001.1, Sme2.5_02441.1_g00004.1, Sme2.5_02447.1_g00003.1, Sme2.5_02450.1_g00002.1, Sme2.5_02450.1_g00004.1, Sme2.5_02452.1_g00001.1, Sme2.5_02457.1_g00001.1, Sme2.5_02457.1_g00002.1, Sme2.5_02459.1_g00002.1, Sme2.5_02464.1_g00001.1, Sme2.5_02465.1_g00007.1, Sme2.5_02466.1_g00003.1, Sme2.5_02467.1_g00006.1, Sme2.5_02468.1_g00007.1, Sme2.5_02469.1_g00005.1, Sme2.5_02469.1_g00006.1, Sme2.5_02475.1_g00008.1, Sme2.5_02477.1_g00009.1, Sme2.5_02478.1_g00002.1, Sme2.5_02483.1_g00003.1, Sme2.5_02486.1_g00012.1,
Sme2.5_02486.1_g00013.1, Sme2.5_02501.1_g00004.1, Sme2.5_02507.1_g00003.1, Sme2.5_02513.1_g00002.1, Sme2.5_02516.1_g00001.1, Sme2.5_02517.1_g00009.1, Sme2.5_02521.1_g00007.1, Sme2.5_02521.1_g00010.1, Sme2.5_02522.1_g00001.1, Sme2.5_02522.1_g00006.1, Sme2.5_02523.1_g00003.1, Sme2.5_02527.1_g00001.1, Sme2.5_02530.1_g00010.1, Sme2.5_02533.1_g00004.1, Sme2.5_02538.1_g00001.1, Sme2.5_02539.1_g00006.1, Sme2.5_02541.1_g00003.1, Sme2.5_02543.1_g00005.1, Sme2.5_02544.1_g00002.1, Sme2.5_02546.1_g00003.1, Sme2.5_02547.1_g00006.1, Sme2.5_02554.1_g00006.1, Sme2.5_02562.1_g00002.1, Sme2.5_02562.1_g00007.1, Sme2.5_02563.1_g00005.1,
Sme2.5_02571.1_g00002.1, Sme2.5_02572.1_g00001.1, Sme2.5_02583.1_g00003.1, Sme2.5_02595.1_g00007.1, Sme2.5_02610.1_g00003.1, Sme2.5_02623.1_g00003.1, Sme2.5_02624.1_g00003.1, Sme2.5_02624.1_g00005.1, Sme2.5_02626.1_g00008.1, Sme2.5_02627.1_g00001.1, Sme2.5_02644.1_g00006.1, Sme2.5_02649.1_g00003.1, Sme2.5_02651.1_g00005.1, Sme2.5_02651.1_g00008.1, Sme2.5_02656.1_g00007.1, Sme2.5_02690.1_g00001.1, Sme2.5_02697.1_g00004.1, Sme2.5_02698.1_g00005.1, Sme2.5_02700.1_g00006.1, Sme2.5_02703.1_g00008.1, Sme2.5_02707.1_g00003.1, Sme2.5_02707.1_g00007.1, Sme2.5_02715.1_g00004.1, Sme2.5_02719.1_g00005.1, Sme2.5_02722.1_g00010.1,
Sme2.5_02727.1_g00005.1, Sme2.5_02732.1_g00005.1, Sme2.5_02740.1_g00003.1, Sme2.5_02753.1_g00007.1, Sme2.5_02754.1_g00010.1, Sme2.5_02761.1_g00006.1, Sme2.5_02765.1_g00006.1, Sme2.5_02769.1_g00007.1, Sme2.5_02773.1_g00004.1, Sme2.5_02779.1_g00001.1, Sme2.5_02780.1_g00006.1, Sme2.5_02788.1_g00002.1, Sme2.5_02794.1_g00006.1, Sme2.5_02807.1_g00006.1, Sme2.5_02809.1_g00005.1, Sme2.5_02809.1_g00006.1, Sme2.5_02812.1_g00003.1, Sme2.5_02833.1_g00003.1, Sme2.5_02835.1_g00004.1, Sme2.5_02842.1_g00004.1, Sme2.5_02848.1_g00007.1, Sme2.5_02876.1_g00004.1, Sme2.5_02882.1_g00004.1, Sme2.5_02887.1_g00004.1, Sme2.5_02891.1_g00001.1,
Sme2.5_02891.1_g00002.1, Sme2.5_02892.1_g00001.1, Sme2.5_02895.1_g00001.1, Sme2.5_02895.1_g00003.1, Sme2.5_02897.1_g00002.1, Sme2.5_02897.1_g00003.1, Sme2.5_02897.1_g00004.1, Sme2.5_02899.1_g00001.1, Sme2.5_02899.1_g00005.1, Sme2.5_02902.1_g00007.1, Sme2.5_02907.1_g00001.1, Sme2.5_02913.1_g00006.1, Sme2.5_02918.1_g00002.1, Sme2.5_02920.1_g00003.1, Sme2.5_02928.1_g00003.1, Sme2.5_02929.1_g00005.1, Sme2.5_02930.1_g00006.1, Sme2.5_02931.1_g00001.1, Sme2.5_02931.1_g00004.1, Sme2.5_02931.1_g00006.1, Sme2.5_02938.1_g00002.1, Sme2.5_02938.1_g00007.1, Sme2.5_02956.1_g00005.1, Sme2.5_02957.1_g00007.1, Sme2.5_02958.1_g00009.1,
Sme2.5_02960.1_g00009.1, Sme2.5_02965.1_g00007.1, Sme2.5_02973.1_g00006.1, Sme2.5_02977.1_g00001.1, Sme2.5_02977.1_g00003.1, Sme2.5_02979.1_g00001.1, Sme2.5_02980.1_g00001.1, Sme2.5_02991.1_g00004.1, Sme2.5_02993.1_g00002.1, Sme2.5_03001.1_g00001.1, Sme2.5_03002.1_g00005.1, Sme2.5_03004.1_g00007.1, Sme2.5_03006.1_g00002.1, Sme2.5_03016.1_g00010.1, Sme2.5_03018.1_g00004.1, Sme2.5_03027.1_g00007.1, Sme2.5_03033.1_g00001.1, Sme2.5_03035.1_g00002.1, Sme2.5_03036.1_g00003.1, Sme2.5_03036.1_g00004.1, Sme2.5_03048.1_g00008.1, Sme2.5_03049.1_g00005.1, Sme2.5_03049.1_g00006.1, Sme2.5_03050.1_g00004.1, Sme2.5_03050.1_g00008.1,
Sme2.5_03068.1_g00001.1, Sme2.5_03079.1_g00003.1, Sme2.5_03080.1_g00001.1, Sme2.5_03082.1_g00005.1, Sme2.5_03092.1_g00001.1, Sme2.5_03092.1_g00004.1, Sme2.5_03100.1_g00008.1, Sme2.5_03106.1_g00004.1, Sme2.5_03113.1_g00008.1, Sme2.5_03114.1_g00001.1, Sme2.5_03122.1_g00002.1, Sme2.5_03123.1_g00002.1, Sme2.5_03130.1_g00004.1, Sme2.5_03141.1_g00012.1, Sme2.5_03142.1_g00008.1, Sme2.5_03151.1_g00005.1, Sme2.5_03157.1_g00009.1, Sme2.5_03157.1_g00010.1, Sme2.5_03166.1_g00003.1, Sme2.5_03171.1_g00007.1, Sme2.5_03172.1_g00001.1, Sme2.5_03182.1_g00006.1, Sme2.5_03189.1_g00003.1, Sme2.5_03195.1_g00005.1, Sme2.5_03200.1_g00002.1,
Sme2.5_03200.1_g00004.1, Sme2.5_03203.1_g00001.1, Sme2.5_03203.1_g00011.1, Sme2.5_03220.1_g00001.1, Sme2.5_03223.1_g00008.1, Sme2.5_03224.1_g00004.1, Sme2.5_03230.1_g00003.1, Sme2.5_03230.1_g00007.1, Sme2.5_03234.1_g00004.1, Sme2.5_03236.1_g00002.1, Sme2.5_03287.1_g00008.1, Sme2.5_03289.1_g00003.1, Sme2.5_03303.1_g00006.1, Sme2.5_03303.1_g00010.1, Sme2.5_03305.1_g00002.1, Sme2.5_03312.1_g00003.1, Sme2.5_03320.1_g00004.1, Sme2.5_03327.1_g00002.1, Sme2.5_03328.1_g00005.1, Sme2.5_03340.1_g00002.1, Sme2.5_03359.1_g00006.1, Sme2.5_03366.1_g00003.1, Sme2.5_03367.1_g00003.1, Sme2.5_03382.1_g00004.1, Sme2.5_03385.1_g00001.1,
Sme2.5_03396.1_g00001.1, Sme2.5_03400.1_g00002.1, Sme2.5_03407.1_g00006.1, Sme2.5_03412.1_g00002.1, Sme2.5_03412.1_g00010.1, Sme2.5_03443.1_g00008.1, Sme2.5_03450.1_g00006.1, Sme2.5_03450.1_g00007.1, Sme2.5_03462.1_g00002.1, Sme2.5_03471.1_g00005.1, Sme2.5_03478.1_g00004.1, Sme2.5_03480.1_g00002.1, Sme2.5_03488.1_g00006.1, Sme2.5_03496.1_g00006.1, Sme2.5_03509.1_g00001.1, Sme2.5_03515.1_g00002.1, Sme2.5_03520.1_g00002.1, Sme2.5_03526.1_g00002.1, Sme2.5_03533.1_g00001.1, Sme2.5_03534.1_g00011.1, Sme2.5_03538.1_g00003.1, Sme2.5_03539.1_g00003.1, Sme2.5_03540.1_g00001.1, Sme2.5_03563.1_g00004.1, Sme2.5_03574.1_g00004.1,
Sme2.5_03575.1_g00003.1, Sme2.5_03579.1_g00003.1, Sme2.5_03580.1_g00006.1, Sme2.5_03591.1_g00001.1, Sme2.5_03591.1_g00002.1, Sme2.5_03592.1_g00003.1, Sme2.5_03598.1_g00001.1, Sme2.5_03598.1_g00005.1, Sme2.5_03601.1_g00002.1, Sme2.5_03604.1_g00002.1, Sme2.5_03604.1_g00003.1, Sme2.5_03613.1_g00003.1, Sme2.5_03615.1_g00011.1, Sme2.5_03617.1_g00004.1, Sme2.5_03625.1_g00003.1, Sme2.5_03632.1_g00004.1, Sme2.5_03640.1_g00008.1, Sme2.5_03647.1_g00001.1, Sme2.5_03648.1_g00003.1, Sme2.5_03655.1_g00002.1, Sme2.5_03658.1_g00010.1, Sme2.5_03672.1_g00003.1, Sme2.5_03677.1_g00001.1, Sme2.5_03677.1_g00002.1, Sme2.5_03679.1_g00006.1,
Sme2.5_03681.1_g00006.1, Sme2.5_03684.1_g00006.1, Sme2.5_03685.1_g00008.1, Sme2.5_03687.1_g00006.1, Sme2.5_03690.1_g00006.1, Sme2.5_03691.1_g00004.1, Sme2.5_03693.1_g00005.1, Sme2.5_03694.1_g00003.1, Sme2.5_03700.1_g00006.1, Sme2.5_03706.1_g00003.1, Sme2.5_03724.1_g00001.1, Sme2.5_03727.1_g00003.1, Sme2.5_03733.1_g00002.1, Sme2.5_03735.1_g00001.1, Sme2.5_03740.1_g00001.1, Sme2.5_03744.1_g00001.1, Sme2.5_03749.1_g00007.1, Sme2.5_03749.1_g00008.1, Sme2.5_03750.1_g00004.1, Sme2.5_03759.1_g00006.1, Sme2.5_03792.1_g00005.1, Sme2.5_03793.1_g00002.1, Sme2.5_03793.1_g00003.1, Sme2.5_03802.1_g00001.1, Sme2.5_03807.1_g00001.1,
Sme2.5_03813.1_g00007.1, Sme2.5_03822.1_g00003.1, Sme2.5_03824.1_g00004.1, Sme2.5_03829.1_g00004.1, Sme2.5_03838.1_g00005.1, Sme2.5_03860.1_g00005.1, Sme2.5_03867.1_g00001.1, Sme2.5_03869.1_g00006.1, Sme2.5_03879.1_g00011.1, Sme2.5_03893.1_g00003.1, Sme2.5_03894.1_g00001.1, Sme2.5_03896.1_g00008.1, Sme2.5_03909.1_g00003.1, Sme2.5_03909.1_g00004.1, Sme2.5_03923.1_g00001.1, Sme2.5_03925.1_g00002.1, Sme2.5_03934.1_g00002.1, Sme2.5_03937.1_g00003.1, Sme2.5_03940.1_g00002.1, Sme2.5_03940.1_g00009.1, Sme2.5_03956.1_g00004.1, Sme2.5_03960.1_g00004.1, Sme2.5_03962.1_g00008.1, Sme2.5_03971.1_g00001.1, Sme2.5_03976.1_g00001.1,
Sme2.5_03978.1_g00002.1, Sme2.5_03989.1_g00007.1, Sme2.5_03994.1_g00004.1, Sme2.5_03999.1_g00003.1, Sme2.5_03999.1_g00006.1, Sme2.5_04007.1_g00007.1, Sme2.5_04017.1_g00004.1, Sme2.5_04026.1_g00002.1, Sme2.5_04033.1_g00005.1, Sme2.5_04045.1_g00007.1, Sme2.5_04050.1_g00003.1, Sme2.5_04052.1_g00007.1, Sme2.5_04063.1_g00004.1, Sme2.5_04064.1_g00003.1, Sme2.5_04065.1_g00005.1, Sme2.5_04066.1_g00001.1, Sme2.5_04081.1_g00004.1, Sme2.5_04081.1_g00010.1, Sme2.5_04082.1_g00002.1, Sme2.5_04100.1_g00009.1, Sme2.5_04101.1_g00003.1, Sme2.5_04106.1_g00004.1, Sme2.5_04107.1_g00001.1, Sme2.5_04116.1_g00005.1, Sme2.5_04120.1_g00002.1,
Sme2.5_04124.1_g00010.1, Sme2.5_04131.1_g00003.1, Sme2.5_04136.1_g00004.1, Sme2.5_04170.1_g00005.1, Sme2.5_04174.1_g00002.1, Sme2.5_04186.1_g00002.1, Sme2.5_04198.1_g00005.1, Sme2.5_04202.1_g00001.1, Sme2.5_04210.1_g00002.1, Sme2.5_04211.1_g00001.1, Sme2.5_04213.1_g00006.1, Sme2.5_04213.1_g00007.1, Sme2.5_04216.1_g00005.1, Sme2.5_04216.1_g00006.1, Sme2.5_04225.1_g00008.1, Sme2.5_04229.1_g00009.1, Sme2.5_04229.1_g00013.1, Sme2.5_04233.1_g00005.1, Sme2.5_04239.1_g00001.1, Sme2.5_04265.1_g00005.1, Sme2.5_04265.1_g00006.1, Sme2.5_04278.1_g00002.1, Sme2.5_04281.1_g00003.1, Sme2.5_04282.1_g00004.1, Sme2.5_04284.1_g00004.1,
Sme2.5_04291.1_g00003.1, Sme2.5_04297.1_g00003.1, Sme2.5_04311.1_g00001.1, Sme2.5_04323.1_g00002.1, Sme2.5_04324.1_g00004.1, Sme2.5_04330.1_g00004.1, Sme2.5_04337.1_g00002.1, Sme2.5_04342.1_g00002.1, Sme2.5_04350.1_g00008.1, Sme2.5_04355.1_g00003.1, Sme2.5_04375.1_g00009.1, Sme2.5_04380.1_g00014.1, Sme2.5_04399.1_g00001.1, Sme2.5_04400.1_g00003.1, Sme2.5_04417.1_g00004.1, Sme2.5_04417.1_g00005.1, Sme2.5_04418.1_g00003.1, Sme2.5_04431.1_g00003.1, Sme2.5_04431.1_g00004.1, Sme2.5_04431.1_g00005.1, Sme2.5_04454.1_g00002.1, Sme2.5_04488.1_g00002.1, Sme2.5_04493.1_g00004.1, Sme2.5_04498.1_g00003.1, Sme2.5_04504.1_g00006.1
